Fatty acid biosynthesis in unclassified Barnesiellaceae (metagenomic species pangenome msp_0870)
Subsystem of Gut microbiome atlas model msp_0870, a genome-scale metabolic model of unclassified Barnesiellaceae (metagenomic species pangenome msp_0870). It holds 46 reactions.
The model file names no subsystems; reactions are grouped by the subsystem or pathway that their identifiers have in BiGG, VMH, KEGG or MetaCyc, so a group may be only a fragment of its pathway.

- ATP + Acetyl-CoA + H2CO3 <-> ADP + Phosphate + H+ + Malonyl-CoA in the cytosol. Acetyl-CoA:carbon-dioxide ligase (ADP-forming) (EC 6.4.1.2), no gene assigned.
- Malonyl-CoA + ACP <-> CoA + Malonyl-acyl-carrierprotein- in the cytosol. malonyl-ACP:[acyl-carrier-protein] transferase (EC 2.3.1.0, 2.3.1.39, 2.3.1.85, 2.3.1.86), no gene assigned.
- H+ + Octanoyl-ACP + Malonyl-acyl-carrierprotein- -> CO2 + 3-oxodecanoyl-acp + ACP in the cytosol. Octanoyl-[acyl-carrier protein]:malonyl-[acyl-carrier-protein] (EC 2.3.1.41, 2.3.1.85, 2.3.1.86, 2.3.1.179, 2.3.1.180), no gene assigned.
- NADPH + H+ + 3-oxodecanoyl-acp -> NADP + (R)-3-Hydroxydecanoyl-[acyl-carrier protein] in the cytosol. (3R)-3-Hydroxydecanoyl-[acyl-carrier-protein]:NADP+ oxidoreductase (EC 1.1.1.100, 2.3.1.85, 2.3.1.86), no gene assigned.
- (R)-3-Hydroxydecanoyl-[acyl-carrier protein] <-> H2O + (2E)-Decenoyl-[acp] in the cytosol. (3R)-3-Hydroxybutanoyl-[acyl-carrier-protein] hydro-lyase (EC 2.3.1.85, 2.3.1.86, 4.2.1.58, 4.2.1.60, 4.2.1.61), no gene assigned.
- NADH + H+ + (2E)-Decenoyl-[acp] -> NAD + Decanoyl-ACP in the cytosol. Decanoyl-[acyl-carrier protein]:malonyl-CoA (EC 1.3.1.9, 2.3.1.86), no gene assigned.
- H+ + Decanoyl-ACP + Malonyl-acyl-carrierprotein- -> CO2 + 3-oxododecanoyl-acp + ACP in the cytosol. Decanoyl-[acyl-carrier protein]:malonyl-[acyl-carrier-protein] (EC 2.3.1.41, 2.3.1.85, 2.3.1.86, 2.3.1.179, 2.3.1.180), no gene assigned.
- NADPH + H+ + 3-oxododecanoyl-acp -> NADP + D-3-Hydroxydodecanoyl-[acp] in the cytosol. (3R)-3-Hydroxydodecanoyl-[acyl-carrier-protein]:NADP+ oxidoreductase (EC 1.1.1.100, 2.3.1.85, 2.3.1.86), no gene assigned.
- D-3-Hydroxydodecanoyl-[acp] <-> H2O + (2E)-Dodecenoyl-[acp] in the cytosol. (3R)-3-Hydroxybutanoyl-[acyl-carrier-protein] hydro-lyase (EC 2.3.1.85, 2.3.1.86, 4.2.1.58, 4.2.1.60, 4.2.1.61), no gene assigned.
- NADH + H+ + (2E)-Dodecenoyl-[acp] -> NAD + Dodecanoyl-ACP in the cytosol. Dodecanoyl-[acyl-carrier protein]:malonyl-CoA (EC 1.3.1.9, 2.3.1.86), no gene assigned.
- H+ + Dodecanoyl-ACP + Malonyl-acyl-carrierprotein- -> CO2 + 3-oxotetradecanoyl-acp + ACP in the cytosol. dodecanoyl-[acyl-carrier-protein]:malonyl-[acyl-carrier-protein] (EC 2.3.1.41, 2.3.1.85, 2.3.1.86, 2.3.1.179, 2.3.1.180), no gene assigned.
- NADPH + H+ + 3-oxotetradecanoyl-acp -> NADP + HMA in the cytosol. (3R)-3-Hydroxytetradecanoyl-[acyl-carrier-protein]:NADP+ (EC 1.1.1.100, 2.3.1.85, 2.3.1.86), no gene assigned.
- HMA <-> H2O + (2E)-Tetradecenoyl-[acp] in the cytosol. (3R)-3-Hydroxypalmitoyl-[acyl-carrier-protein] hydro-lyase (EC 2.3.1.85, 2.3.1.86, 4.2.1.61), no gene assigned.
- NADH + H+ + (2E)-Tetradecenoyl-[acp] -> NAD + Myristoyl-ACP in the cytosol. Tetradecanoyl-[acyl-carrier protein]:malonyl-CoA (EC 1.3.1.9, 2.3.1.86), no gene assigned.
- H+ + Myristoyl-ACP + Malonyl-acyl-carrierprotein- -> CO2 + 3-oxohexadecanoyl-acp + ACP in the cytosol. Tetradecanoyl-[acyl-carrier protein]:malonyl-[acyl-carrier-protein] (EC 2.3.1.41, 2.3.1.85, 2.3.1.86, 2.3.1.179, 2.3.1.180), no gene assigned.
- NADPH + H+ + 3-oxohexadecanoyl-acp -> NADP + R-3-hydroxypalmitoyl-acyl-carrierprotein- in the cytosol. (3R)-3-Hydroxypalmitoyl-[acyl-carrier-protein]:NADP+ oxidoreductase (EC 1.1.1.100, 2.3.1.85, 2.3.1.86), no gene assigned.
- R-3-hydroxypalmitoyl-acyl-carrierprotein- <-> H2O + (2E)-Hexadecenoyl-[acp] in the cytosol. (3R)-3-Hydroxypalmitoyl-[acyl-carrier-protein] hydro-lyase (EC 2.3.1.85, 2.3.1.86, 4.2.1.61), no gene assigned.
- NADH + H+ + (2E)-Hexadecenoyl-[acp] -> NAD + hexadecanoyl-acp in the cytosol. Hexadecanoyl-[acyl-carrier protein]:malonyl-CoA (EC 1.3.1.9, 2.3.1.86), no gene assigned.
- NADPH + H+ + (2E)-Hexadecenoyl-[acp] -> NADP + hexadecanoyl-acp in the cytosol. Hexadecanoyl-[acyl-carrier protein:malonyl-CoA (EC 1.3.1.10, 2.3.1.85), no gene assigned.
- NADPH + H+ + (2E)-Tetradecenoyl-[acp] -> NADP + Myristoyl-ACP in the cytosol. Tetradecanoyl-[acyl-carrier protein]:malonyl-CoA (EC 1.3.1.10, 2.3.1.85), no gene assigned.
- H2O + Dodecanoyl-ACP -> H+ + ddca + ACP in the cytosol. Dodecanoyl-[acyl-carrier-protein] hydrolase (EC 3.1.2.21, 3.1.2.14), no gene assigned.
- NADPH + H+ + (2E)-Dodecenoyl-[acp] -> NADP + Dodecanoyl-ACP in the cytosol. Dodecanoyl-[acyl-carrier protein]: malonyl-CoA (EC 1.3.1.10, 2.3.1.85), no gene assigned.
- H2O + Decanoyl-ACP -> H+ + Decanoate + ACP in the cytosol. fatty-acyl-ACP hydrolase (EC 3.1.2.14, 3.1.2.-), no gene assigned.
- NADPH + H+ + (2E)-Decenoyl-[acp] -> NADP + Decanoyl-ACP in the cytosol. Decanoyl-[acyl-carrier protein]:malonyl-CoA (EC 1.3.1.10, 2.3.1.85), no gene assigned.
- H+ + Butyryl-ACP + Malonyl-acyl-carrierprotein- -> CO2 + 3-Oxohexanoyl-[acp] + ACP in the cytosol. butyryl-[acyl-carrier protein]:malonyl-[acyl-carrier-protein] (EC 2.3.1.41, 2.3.1.85, 2.3.1.86, 2.3.1.179, 2.3.1.180), no gene assigned.
- NADPH + H+ + 3-Oxohexanoyl-[acp] -> NADP + D-3-Hydroxyhexanoyl-[acp] in the cytosol. (3R)-3-Hydroxyhexanoyl-[acyl-carrier-protein]:NADP+ oxidoreductase (EC 1.1.1.100, 2.3.1.85, 2.3.1.86), no gene assigned.
- D-3-Hydroxyhexanoyl-[acp] <-> H2O + (2E)-Hexenoyl-[acp] in the cytosol. (3R)-3-Hydroxybutanoyl-[acyl-carrier-protein] hydro-lyase (EC 2.3.1.85, 2.3.1.86, 4.2.1.58), no gene assigned.
- NADH + H+ + (2E)-Hexenoyl-[acp] -> NAD + Hexanoyl-ACP in the cytosol. Hexanoyl-[acyl-carrier protein]:malonyl-CoA (EC 1.3.1.9, 2.3.1.86), no gene assigned.
- H+ + Hexanoyl-ACP + Malonyl-acyl-carrierprotein- -> CO2 + 3-oxooctanoyl-acp + ACP in the cytosol. hexanoyl-[acyl-carrier protein]:malonyl-[acyl-carrier-protein] (EC 2.3.1.41, 2.3.1.85, 2.3.1.86, 2.3.1.179, 2.3.1.180), no gene assigned.
- NADPH + H+ + 3-oxooctanoyl-acp -> NADP + (R)-3-Hydroxyoctanoyl-[acyl-carrier protein] in the cytosol. (3R)-3-Hydroxyoctanoyl-[acyl-carrier-protein]:NADP+ oxidoreductase (EC 1.1.1.100, 2.3.1.85, 2.3.1.86), no gene assigned.
- (R)-3-Hydroxyoctanoyl-[acyl-carrier protein] <-> H2O + (2E)-Octenoyl-[acp] in the cytosol. (3R)-3-Hydroxybutanoyl-[acyl-carrier-protein] hydro-lyase (EC 2.3.1.85, 2.3.1.86, 4.2.1.58, 4.2.1.59, 4.2.1.61), no gene assigned.
- NADH + H+ + (2E)-Octenoyl-[acp] -> NAD + Octanoyl-ACP in the cytosol. Octanoyl-[acyl-carrier protein]:malonyl-CoA (EC 1.3.1.9, 2.3.1.86), no gene assigned.
- H2O + Octanoyl-ACP -> H+ + octanoate + ACP in the cytosol. fatty-acyl-ACP hydrolase (EC 3.1.2.14, 3.1.2.-), no gene assigned.
- NADPH + H+ + (2E)-Octenoyl-[acp] -> NADP + Octanoyl-ACP in the cytosol. Octanoyl-[acyl-carrier protein]:malonyl-CoA (EC 1.3.1.10, 2.3.1.85), no gene assigned.
- NADPH + H+ + (2E)-Hexenoyl-[acp] -> NADP + Hexanoyl-ACP in the cytosol. Hexanoyl-[acyl-carrier protein]:oxoacyl- and enoyl-reducing and (EC 1.3.1.10, 2.3.1.85), no gene assigned.
- H+ + Malonyl-acyl-carrierprotein- + Acetyl-ACP -> CO2 + Acetoacetyl-ACP + ACP in the cytosol. Acyl-[acyl-carrier-protein]:malonyl-[acyl-carrier-protein] (EC 2.3.1.41, 2.3.1.85, 2.3.1.86, 2.3.1.179, 2.3.1.180), no gene assigned.
- NADP + (R)-3-Hydroxybutanoyl-[acyl-carrier protein] <-> NADPH + H+ + Acetoacetyl-ACP in the cytosol. (3R)-3-Hydroxybutanoyl-[acyl-carrier protein]:NADP+ oxidoreductase (EC 1.1.1.100, 2.3.1.85, 2.3.1.86), no gene assigned.
- ATP + CoA + H+ + Palmitate -> PPi + AMP + Palmitoyl-CoA in the cytosol. Palmitate:CoA ligase (AMP-forming) (EC 6.2.1.3), no gene assigned.
- (R)-3-Hydroxybutanoyl-[acyl-carrier protein] <-> H2O + But-2-enoyl-[acyl-carrier protein] in the cytosol. (3R)-3-Hydroxybutanoyl-[acyl-carrier-protein] hydro-lyase (EC 4.2.1.58), no gene assigned.
- NADH + H+ + But-2-enoyl-[acyl-carrier protein] -> NAD + Butyryl-ACP in the cytosol. Butyryl-[acyl-carrier protein]:malonyl-CoA (EC 1.3.1.9, 2.3.1.86), no gene assigned.
- NADPH + H+ + But-2-enoyl-[acyl-carrier protein] -> NADP + Butyryl-ACP in the cytosol. Butyryl-[acyl-carrier protein]:malonyl-CoA (EC 1.3.1.10), no gene assigned.
- H2O + Octadecenoyl-ACP -> H+ + Oleate + ACP in the cytosol. Oleoyl-[acyl-carrier-protein] hydrolase (EC 3.1.2.14), no gene assigned.
- NADPH + H+ + 3-Oxostearoyl-[acp] -> NADP + 3-Hydroxystearoyl-[acp] in the cytosol. 3oxoacyl-acp reductase (c18:0) (EC 1.1.1.100), no gene assigned.
- H2O + (2E)-Octadecenoyl-[acp] -> 3-Hydroxystearoyl-[acp] in the cytosol. 3hydroxyacyl-acp dehydratase (c18:0) (EC 4.2.1.-), no gene assigned.
- NADH + H+ + (2E)-Octadecenoyl-[acp] -> NAD + Stearoyl-[acyl-carrier protein] in the cytosol. rxn07579 (EC 1.3.1.-), no gene assigned.
- H2O + Octadecanoyl-ACP -> H+ + ocdca + ACP in the cytosol. fatty-acyl-ACP hydrolase (EC 3.1.2.14), no gene assigned.